Organism: Streptomyces angustmyceticus. Proteins placed by automatic annotation (unreviewed entries).

Member: galactokinase (EC 2.7.1.6). Genes: galK (San01_47530, A0A5J4LKZ1)
  alpha-D-galactose + ATP = alpha-D-galactose 1-phosphate + ADP + H(+) [RHEA:13553]
Member: UDP-glucose--hexose-1-phosphate uridylyltransferase (EC 2.7.7.12). Genes: San01_47550 (A0A5J4LP81)
  alpha-D-galactose 1-phosphate + UDP-alpha-D-glucose = alpha-D-glucose 1-phosphate + UDP-alpha-D-galactose [RHEA:13989]
Member: UDP-glucose 4-epimerase (EC 5.1.3.2). Genes: San01_47540 (A0A5J4LDF1), San01_65490 (A0A5J4LPT3)
  UDP-alpha-D-glucose = UDP-alpha-D-galactose [RHEA:22168]

Pathway: galactose metabolism (carbohydrate metabolism) in Streptomyces angustmyceticus.
